MapMan bin: Multi-process regulation > phosphatidylinositol and inositol phosphate system > degradation
Species: Ananas comosus
Database: MapMan bin assignment (PLAZA 5.0)
Identifier: 27.5.2
Parent bin: Multi-process regulation > phosphatidylinositol and inositol phosphate system
Child terms with annotated genes: Multi-process regulation > phosphatidylinositol and inositol phosphate system > degradation > myo-inositol-1-phosphate phosphatase (1); Multi-process regulation > phosphatidylinositol and inositol phosphate system > degradation > inositol-phosphate monophosphatase (IMPL) (2); Multi-process regulation > phosphatidylinositol and inositol phosphate system > degradation > inositol-polyphosphate 1-phosphatase (SAL) (1); Multi-process regulation > phosphatidylinositol and inositol phosphate system > degradation > 5-phosphatase activities (17); Multi-process regulation > phosphatidylinositol and inositol phosphate system > degradation > phosphoinositide 3-phosphatase (PTEN) (2); Multi-process regulation > phosphatidylinositol and inositol phosphate system > degradation > phosphatidylinositol 3-phosphate phosphatase (MTM) (1); Multi-process regulation > phosphatidylinositol and inositol phosphate system > degradation > SAC phosphoinositide phosphatase activities (6); Multi-process regulation > phosphatidylinositol and inositol phosphate system > degradation > phosphatidylinositol phospholipase C (PI-PLC) (3)

Multi-process regulation > phosphatidylinositol and inositol phosphate system > degradation > myo-inositol-1-phosphate phosphatase (1):
Aco004813

Multi-process regulation > phosphatidylinositol and inositol phosphate system > degradation > inositol-phosphate monophosphatase (IMPL) (2):
- Aco006612
- Aco010770

Multi-process regulation > phosphatidylinositol and inositol phosphate system > degradation > inositol-polyphosphate 1-phosphatase (SAL) (1):
LOC109722959

Multi-process regulation > phosphatidylinositol and inositol phosphate system > degradation > 5-phosphatase activities (17):
- LOC109721118 (type IV inositol polyphosphate 5-phosphatase 9)
- Aco013210
- Aco026657
- LOC109725415 (type IV inositol polyphosphate 5-phosphatase 9-like)
- LOC109713505 (type I inositol polyphosphate 5-phosphatase 4-like)
- Aco004259
- LOC109719793 (type I inositol polyphosphate 5-phosphatase 10-like)
- LOC109710202 (type I inositol polyphosphate 5-phosphatase 13-like)
- Aco008581
- Aco005695
- Aco007168
- Aco009697
- Aco029503
- Aco013326
- Aco009829
- Aco010970
- LOC109704018 (type I inositol polyphosphate 5-phosphatase 5-like)

Multi-process regulation > phosphatidylinositol and inositol phosphate system > degradation > phosphoinositide 3-phosphatase (PTEN) (2):
Aco005843 Aco024739

Multi-process regulation > phosphatidylinositol and inositol phosphate system > degradation > phosphatidylinositol 3-phosphate phosphatase (MTM) (1):
Aco007453

Multi-process regulation > phosphatidylinositol and inositol phosphate system > degradation > SAC phosphoinositide phosphatase activities (6):
Aco001565, Aco003991, Aco011288, Aco011951, Aco019579, Aco029236

Multi-process regulation > phosphatidylinositol and inositol phosphate system > degradation > phosphatidylinositol phospholipase C (PI-PLC) (3):
Aco007042 Aco011047 LOC109724119
